One subsystem of EMBL GEMs Spiroplasma sabaudiense Ar 1343, a genome-scale metabolic model of Spiroplasma sabaudiense Ar 1343: 23 reactions and 4 genes.
The model file names no subsystems; reactions are grouped by the subsystem or pathway that their identifiers have in BiGG, VMH, KEGG or MetaCyc, so a group may be only a fragment of its pathway.

- Acetaldehyde [extracellular space] ⇌ Acetaldehyde [cytosol]. Acetaldehyde reversible transport, spontaneous (no gene).
- Acetate [extracellular space] + H+ [extracellular space] ⇌ Acetate [cytosol] + H+ [cytosol]. Acetate reversible transport via proton symport, no gene assigned.
- L-Arginine [extracellular space] ⇌ L-Arginine [cytosol]. ARGtiDF, no gene assigned.
- Butyrate (n-C4:0) [extracellular space] + H+ [extracellular space] ⇌ Butyrate (n-C4:0) [cytosol] + H+ [cytosol]. Butyrate transport via proton symport, reversible, no gene assigned.
- Benzoate [extracellular space] ⇌ Benzoate [cytosol]. Benzoate transport (diffusion), spontaneous (no gene).
- CO2 [extracellular space] ⇌ CO2 [cytosol]. CO2 transporter via diffusion, spontaneous (no gene).
- ATP [cytosol] + H2O [cytosol] + Deoxyribose [extracellular space] → ADP [cytosol] + H+ [cytosol] + Phosphate [cytosol] + Deoxyribose [cytosol]. Deoxyribose transport via ABC system, no gene assigned.
- D-Glyceraldehyde [extracellular space] ⇌ D-Glyceraldehyde [cytosol]. Glyceraldehyde facilitated diffusion, encoded by WP_025250986.1.
- Glycerol [cytosol] ⇌ Glycerol [extracellular space]. Glycerol transport via channel, encoded by WP_025250986.1 or WP_025251220.1.
- Guanosine [extracellular space] + H+ [extracellular space] → Guanosine [cytosol] + H+ [cytosol]. Guanosine transport in via proton symport, no gene assigned.
- H2O [extracellular space] ⇌ H2O [cytosol]. H2O transport via diffusion, spontaneous (no gene).
- Hydrogen sulfide [extracellular space] ⇌ Hydrogen sulfide [cytosol]. H2St, spontaneous (no gene).
- H+ [extracellular space] + Potassium [extracellular space] → H+ [cytosol] + Potassium [cytosol]. Potassium reversible transport  via proton symport, encoded by WP_025250662.1 and WP_084655789.1.
- H+ [extracellular space] + L-Lactate [extracellular space] ⇌ H+ [cytosol] + L-Lactate [cytosol]. L lactate reversible transport via proton symport, no gene assigned.
- H+ [extracellular space] + L-Lysine [extracellular space] → H+ [cytosol] + L-Lysine [cytosol]. L lysine reversible transport via proton symport, no gene assigned.
- H+ [extracellular space] + L-Methionine [extracellular space] ⇌ H+ [cytosol] + L-Methionine [cytosol]. L methionine reversible transport via proton symport, no gene assigned.
- Nicotinate [extracellular space] → Nicotinate [cytosol]. Nicotinic acid transport, no gene assigned.
- Nicotinamide [extracellular space] → Nicotinamide [cytosol]. Nicotinamide acid uptake, no gene assigned.
- Ammonium [extracellular space] ⇌ Ammonium [cytosol]. Ammonia reversible transport, spontaneous (no gene).
- O2 [extracellular space] ⇌ O2 [cytosol]. O2 transport  diffusion, spontaneous (no gene).
- H+ [extracellular space] + (R)-Pantothenate [extracellular space] ⇌ H+ [cytosol] + (R)-Pantothenate [cytosol]. Pantothenate reversible transport via proton symport, no gene assigned.
- Urea [extracellular space] ⇌ Urea [cytosol]. Urea transport via facilitate diffusion, encoded by WP_025250986.1.
- Xanthine [extracellular space] ⇌ Xanthine [cytosol]. Xanthine reversible transport, no gene assigned.

Subsystem: Transport, extracellular